Phytohormone action > strigolactone > perception and signal transduction > signal transducer (MAX2)
Sequoiadendron giganteum, MapMan bin assignment (PLAZA 5.0)

Identifier: 11.9.2.2
Parent bin: Phytohormone action > strigolactone > perception and signal transduction

Genes assigned to this bin (1):
- SEGI_05136
